A KEGG organism pathway
Organism: Mariprofundus aestuarium (Prokaryotes > Bacteria > other Pseudomonadota > Mariprofundus)
Genes are placed on KEGG's reference pathway by orthology. The organism may not use every step.

Reactions:
  L-Tyrosine => L-Tyrosyl-tRNA(Tyr). ATP + L-Tyrosine + tRNA(Tyr) <=> AMP + Diphosphate + L-Tyrosyl-tRNA(Tyr) (R02918, EC 6.1.1.1). Catalysed by tyrosyl-tRNA synthetase: Ga0123461_0374.
  L-Alanine => L-Alanyl-tRNA. ATP + L-Alanine + tRNA(Ala) <=> AMP + Diphosphate + L-Alanyl-tRNA (R03038, EC 6.1.1.7). Catalysed by alanyl-tRNA synthetase: Ga0123461_1530.
  L-Arginine => L-Arginyl-tRNA(Arg). ATP + L-Arginine + tRNA(Arg) <=> AMP + Diphosphate + L-Arginyl-tRNA(Arg) (R03646, EC 6.1.1.19). Catalysed by arginyl-tRNA synthetase: Ga0123461_2127.
  L-Asparaginyl-tRNA(Asn) => L-Aspartyl-tRNA(Asn). L-Asparaginyl-tRNA(Asn) + L-Glutamate + Orthophosphate + ADP <=> L-Aspartyl-tRNA(Asn) + L-Glutamine + ATP + H2O (R04212, EC 6.3.5.6). Catalysed by aspartyl-tRNA(Asn)/glutamyl-tRNA(Gln) amidotransferase subunit A: Ga0123461_0728; aspartyl-tRNA(Asn)/glutamyl-tRNA(Gln) amidotransferase subunit B: Ga0123461_0727; aspartyl-tRNA(Asn)/glutamyl-tRNA(Gln) amidotransferase subunit C: Ga0123461_0729.
  L-Cysteine => L-Cysteinyl-tRNA(Cys). ATP + L-Cysteine + tRNA(Cys) <=> AMP + Diphosphate + L-Cysteinyl-tRNA(Cys) (R03650, EC 6.1.1.16). Catalysed by cysteinyl-tRNA synthetase: Ga0123461_1975.
  Glutaminyl-tRNA => L-Glutamyl-tRNA(Gln). Glutaminyl-tRNA + L-Glutamate + Orthophosphate + ADP <=> L-Glutamyl-tRNA(Gln) + L-Glutamine + ATP + H2O (R03905, EC 6.3.5.7). Catalysed by aspartyl-tRNA(Asn)/glutamyl-tRNA(Gln) amidotransferase subunit A: Ga0123461_0728; aspartyl-tRNA(Asn)/glutamyl-tRNA(Gln) amidotransferase subunit B: Ga0123461_0727; aspartyl-tRNA(Asn)/glutamyl-tRNA(Gln) amidotransferase subunit C: Ga0123461_0729.
  Glycine => Glycyl-tRNA(Gly). ATP + Glycine + tRNA(Gly) <=> AMP + Diphosphate + Glycyl-tRNA(Gly) (R03654, EC 6.1.1.14). Catalysed by glycyl-tRNA synthetase alpha chain: Ga0123461_0214; glycyl-tRNA synthetase beta chain: Ga0123461_0215.
  L-Histidine => L-Histidyl-tRNA(His). ATP + L-Histidine + tRNA(His) <=> AMP + Diphosphate + L-Histidyl-tRNA(His) (R03655, EC 6.1.1.21). Catalysed by histidyl-tRNA synthetase: Ga0123461_2103.
  L-Isoleucine => L-Isoleucyl-tRNA(Ile). ATP + L-Isoleucine + tRNA(Ile) <=> AMP + Diphosphate + L-Isoleucyl-tRNA(Ile) (R03656, EC 6.1.1.5). Catalysed by isoleucyl-tRNA synthetase: Ga0123461_1921.
  L-Leucine => L-Leucyl-tRNA. ATP + L-Leucine + tRNA(Leu) <=> AMP + Diphosphate + L-Leucyl-tRNA (R03657, EC 6.1.1.4). Catalysed by leucyl-tRNA synthetase: Ga0123461_2274.
  L-Lysine => L-Lysyl-tRNA. ATP + L-Lysine + tRNA(Lys) <=> AMP + Diphosphate + L-Lysyl-tRNA (R03658, EC 6.1.1.6). Catalysed by lysyl-tRNA synthetase, class II: Ga0123461_1388.
  L-Methionine => L-Methionyl-tRNA. ATP + L-Methionine + tRNA(Met) <=> AMP + Diphosphate + L-Methionyl-tRNA (R03659, EC 6.1.1.10). Catalysed by methionyl-tRNA synthetase: Ga0123461_1128.
  L-Methionyl-tRNA + 10-Formyltetrahydrofolate <=> Tetrahydrofolate + N-Formylmethionyl-tRNA (R03940, EC 2.1.2.9). Catalysed by methionyl-tRNA formyltransferase: Ga0123461_0567.
  L-Phenylalanine => L-Phenylalanyl-tRNA(Phe). ATP + L-Phenylalanine + tRNA(Phe) <=> AMP + Diphosphate + L-Phenylalanyl-tRNA(Phe) (R03660, EC 6.1.1.20). Catalysed by phenylalanyl-tRNA synthetase alpha chain: Ga0123461_0600; phenylalanyl-tRNA synthetase beta chain: Ga0123461_0601.
  L-Proline => L-Prolyl-tRNA(Pro). ATP + L-Proline + tRNA(Pro) <=> AMP + Diphosphate + L-Prolyl-tRNA(Pro) (R03661, EC 6.1.1.15). Catalysed by prolyl-tRNA synthetase: Ga0123461_2086.
  L-Serine => L-Seryl-tRNA(Ser). ATP + L-Serine + tRNA(Ser) <=> AMP + Diphosphate + L-Seryl-tRNA(Ser) (R03662, EC 6.1.1.11). Catalysed by seryl-tRNA synthetase: Ga0123461_1375.
  L-Threonine => L-Threonyl-tRNA(Thr). ATP + L-Threonine + tRNA(Thr) <=> AMP + Diphosphate + L-Threonyl-tRNA(Thr) (R03663, EC 6.1.1.3). Catalysed by threonyl-tRNA synthetase: Ga0123461_0596.
  L-Tryptophan => L-Tryptophanyl-tRNA(Trp). ATP + L-Tryptophan + tRNA(Trp) <=> AMP + Diphosphate + L-Tryptophanyl-tRNA(Trp) (R03664, EC 6.1.1.2). Catalysed by tryptophanyl-tRNA synthetase: Ga0123461_1554.
  L-Valine => L-Valyl-tRNA(Val). ATP + L-Valine + tRNA(Val) <=> AMP + Diphosphate + L-Valyl-tRNA(Val) (R03665, EC 6.1.1.9). Catalysed by valyl-tRNA synthetase: Ga0123461_0645.
  L-Aspartate => L-Aspartyl-tRNA(Asp). tRNA(Asp) + L-Aspartate + ATP <=> L-Aspartyl-tRNA(Asp) + Diphosphate + AMP (R05577, EC 6.1.1.12). Catalysed by aspartyl-tRNA synthetase: Ga0123461_1435.
  L-Glutamate => L-Glutamyl-tRNA(Glu). tRNA(Glu) + L-Glutamate + ATP <=> L-Glutamyl-tRNA(Glu) + Diphosphate + AMP (R05578, EC 6.1.1.17). Catalysed by glutamyl-tRNA synthetase: Ga0123461_0302, Ga0123461_1976.
  L-Serine => L-Seryl-tRNA(Sec). ATP + L-Serine + tRNA(Sec) <=> AMP + Diphosphate + L-Seryl-tRNA(Sec) (R08218, EC 6.1.1.11). Catalysed by seryl-tRNA synthetase: Ga0123461_1375.

Other genes on the map:
  Ga0123461_0378: tRNA-Ala [K14218]
  Ga0123461_0386: tRNA-Ala [K14218]
  Ga0123461_2377: tRNA-Ala [K14218]
  Ga0123461_0219: tRNA-Arg [K14219]
  Ga0123461_0609: tRNA-Arg [K14219]
  Ga0123461_0620: tRNA-Arg [K14219]
  Ga0123461_1377: tRNA-Arg [K14219]
  Ga0123461_1839: tRNA-Asn [K14220]
  Ga0123461_1897: tRNA-Asp [K14221]
  Ga0123461_1899: tRNA-Asp [K14221]
  Ga0123461_0769: tRNA-Cys [K14222]
  Ga0123461_0771: tRNA-Cys [K14222]
  Ga0123461_0630: tRNA-Gln [K14223]
  Ga0123461_1932: tRNA-Gln [K14223]
  Ga0123461_1270: tRNA-Glu [K14224]
  Ga0123461_1292: tRNA-Glu [K14224]
  Ga0123461_0393: tRNA-Gly [K14225]
  Ga0123461_0770: tRNA-Gly [K14225]
  Ga0123461_0772: tRNA-Gly [K14225]
  Ga0123461_2470: tRNA-Gly [K14225]
  Ga0123461_0610: tRNA-His [K14226]
  Ga0123461_0377: tRNA-Ile [K14227]
  Ga0123461_0385: tRNA-Ile [K14227]
  Ga0123461_0999: tRNA-Leu [K14228]
  Ga0123461_1906: tRNA-Leu [K14228]
  Ga0123461_2262: tRNA-Leu [K14228]
  Ga0123461_2264: tRNA-Leu [K14228]
  Ga0123461_2288: tRNA-Leu [K14228]
  Ga0123461_0611: tRNA-Lys [K14229]
  Ga0123461_1336: tRNA-Lys [K14229]
  Ga0123461_0713: tRNA-Met [K14230]
  Ga0123461_0718: tRNA-Met [K14230]
  Ga0123461_1552: tRNA-Met [K14230]
  Ga0123461_2347: tRNA-Met [K14230]
  Ga0123461_0541: tRNA-Phe [K14231]
  Ga0123461_0536: tRNA-Pro [K14232]
  Ga0123461_0608: tRNA-Pro [K14232]
  Ga0123461_1383: tRNA-Pro [K14232]
  Ga0123461_0429: tRNA-Ser [K14233]
  Ga0123461_0618: tRNA-Ser [K14233]
  Ga0123461_0619: tRNA-Ser [K14233]
  Ga0123461_0435: tRNA-Thr [K14234]
  Ga0123461_2284: tRNA-Thr [K14234]
  Ga0123461_2469: tRNA-Thr [K14234]
  Ga0123461_2472: tRNA-Thr [K14234]
  Ga0123461_2466: tRNA-Trp [K14235]
  Ga0123461_2471: tRNA-Tyr [K14236]
  Ga0123461_0595: tRNA-Val [K14237]
  Ga0123461_1898: tRNA-Val [K14237]
  Ga0123461_1900: tRNA-Val [K14237]

The pathway described above: Aminoacyl-tRNA biosynthesis - Mariprofundus aestuarium
KEGG pathway maes00970
Class: Genetic Information Processing > Translation
